1,2-propanediol degradation in Veillonella denticariosi JCM 15641

Class: Polyol metabolism. Proteins placed by automatic annotation (unreviewed entries).

Member: phosphate propanoyltransferase (EC 2.3.1.222). Genes: VEHSUH05_03580 (A0A2S7ZAB4)
  propanoyl-CoA + phosphate = propanoyl phosphate + CoA [RHEA:28046]
